Pyrimidine salvage in Micromonospora aurantiaca ATCC 27029

Genome GCF_000145235.1 (Actinomycetota); 9 of 11 orthologous groups present.

- Cdd, Cytidine deaminase (COG0295; EC 3.5.4.5): MICAU_RS03880 (WP_013283981.1, 233 aa), MICAU_RS10780 (WP_013285334.1, 157 aa)
- SsnA, Cytosine deaminase (COG0402; EC 3.5.4.1): MICAU_RS05820 (WP_041799179.1, 454 aa)
- Upp, Uracil phosphoribosyltransferase (COG0035; EC 2.4.2.9): MICAU_RS04020 (WP_013284009.1, 210 aa)
- PyrR, Uracil phosphoribosyltransferase (COG2065; EC 2.4.2.9): MICAU_RS11625 (WP_013285506.1, 193 aa)
- Udk, Uridine kinase (COG0572; EC 2.7.1.48): MICAU_RS14380 (WP_013286048.1, 209 aa), MICAU_RS24790 (WP_174361736.1, 217 aa)
- DeoA, Thymidine phosphorylase (COG0213; EC 2.4.2.4): MICAU_RS03885 (WP_013283982.1, 426 aa)
- NrdB, Ribonucleotide reductase beta subunit (COG0208; EC 1.17.4.1): MICAU_RS13090 (WP_013285788.1, 342 aa)
- NrdA, Ribonucleotide reductase alpha subunit (COG0209; EC 1.17.4.1): MICAU_RS07785 (WP_013284752.1, 964 aa), MICAU_RS13095 (WP_232236618.1, 777 aa)
- Tdk, Thymidine kinase (COG1435; EC 2.7.1.21): MICAU_RS15795 (WP_085985958.1, 224 aa)
Not found in this genome: Udp (COG2820), URH1 (COG1957)
